Protein modification > phosphorylation > TKL protein kinase superfamily > G-Lectin protein kinase families > protein kinase (SD-2)
Aquilegia oxysepala, MapMan bin assignment (PLAZA 5.0)

Identifier: 18.4.1.24.2
Parent bin: Protein modification > phosphorylation > TKL protein kinase superfamily > G-Lectin protein kinase families

Genes assigned to this bin (12):
Aqoxy1G00449, Aqoxy4G00269, Aqoxy4G00271, Aqoxy4G00606, Aqoxy4G02061, Aqoxy5G00413, Aqoxy5G02594, Aqoxy5G02606, Aqoxy5G03337, Aqoxy5G03338, Aqoxy7G02072_Aqoxy7G02073, Aqoxy7G03678
